Organism: Flavobacterium reichenbachii. Proteins placed by automatic annotation (unreviewed entries).

Sub-pathway: D-glyceraldehyde 3-phosphate and beta-D-fructose 6-phosphate from D-ribose 5-phosphate and D-xylulose 5-phosphate (non-oxidative stage)
Step 2 of 3: transaldolase (EC 2.2.1.2). Genes: tal (IW19_08790, A0A085ZME2), tal (IW19_09165, A0A085ZML0)
  D-sedoheptulose 7-phosphate + D-glyceraldehyde 3-phosphate = D-erythrose 4-phosphate + beta-D-fructose 6-phosphate [RHEA:17053]

Sub-pathway: D-ribulose 5-phosphate from D-glucose 6-phosphate (oxidative stage)
Step 1 of 3: glucose-6-phosphate dehydrogenase (NADP(+)) (EC 1.1.1.49); glucose-6-phosphate dehydrogenase [NAD(P)(+)] (EC 1.1.1.363). Genes: zwf (IW19_22910, A0A085ZEX6)
  D-glucose 6-phosphate + NADP(+) = 6-phospho-D-glucono-1,5-lactone + NADPH + H(+) [RHEA:15841]
Step 2 of 3: 6-phosphogluconolactonase (EC 3.1.1.31). Genes: pgl (IW19_22915, A0A085ZEX7)
  6-phospho-D-glucono-1,5-lactone + H2O = 6-phospho-D-gluconate + H(+) [RHEA:12556]
Step 3 of 3: phosphogluconate dehydrogenase (NADP(+)-dependent, decarboxylating) (EC 1.1.1.44). Genes: IW19_22905 (A0A085ZEX5)
  6-phospho-D-gluconate + NADP(+) = D-ribulose 5-phosphate + CO2 + NADPH [RHEA:10116]

Pathway: pentose phosphate pathway (carbohydrate degradation) in Flavobacterium reichenbachii.
